Vitamin B2 metabolism in Bacteroides cellulosilyticus ERR1022414
Subsystem of AGORA2 Bacteroides cellulosilyticus ERR1022414, a genome-scale metabolic model of Bacteroides cellulosilyticus ERR1022414, version 2.01. It holds 12 reactions and 11 genes.

1. 3,4-Dihydroxy-2-butanone-4-phosphate synthase, EC 4.1.99.12
   D-ribulose 5-phosphate(2-) -> 3,4-dihydroxy-2-butanone 4-phosphate + Formate + H+  (cytosol)
   Genes: ERR1022414.contigs.RAST.CDS.3318 and ERR1022414.contigs.RAST.CDS.3318
   MetaNetX MNXR26412

2. riboflavin synthase, EC 2.5.1.9
   4-(1-D-Ribitylamino)-5-aminouracil + 3,4-dihydroxy-2-butanone 4-phosphate -> 6,7-Dimethyl-8-(1-D-ribityl)lumazine + 2 H2O + phosphate  (cytosol)
   Genes: ERR1022414.contigs.RAST.CDS.2417
   MetaNetX MNXR82301

3. riboflavin synthase, EC 2.5.1.9
   2 6,7-Dimethyl-8-(1-D-ribityl)lumazine -> 4-(1-D-Ribitylamino)-5-aminouracil + Riboflavin  (cytosol)
   Genes: ERR1022414.contigs.RAST.CDS.3822
   MetaNetX MNXR84099

4. Riboflavin Kinase, EC 2.7.1.26
   ATP + Riboflavin -> ADP + FMN + H+  (cytosol)
   Genes: ERR1022414.contigs.RAST.CDS.2073 and ERR1022414.contigs.RAST.CDS.2073
   KEGG R00549; MetaNetX MNXR103429

5. FMN Adenylyltransferase, EC 2.7.7.2
   ATP + FMN + H+ -> FAD + Diphosphate  (cytosol)
   Genes: ERR1022414.contigs.RAST.CDS.2073 and ERR1022414.contigs.RAST.CDS.2073
   Rhea 17240; KEGG R00161; MetaNetX MNXR95501

6. Ferroxidase, EC 1.16.3.1
   4 Fe2+ + 4 H+ + O2 -> 4 Fe3+ + 2 H2O  (cytosol)
   Genes: ERR1022414.contigs.RAST.CDS.5529
   MetaNetX MNXR2250

7. GTP cyclohydrolase II, EC 3.5.4.25
   GTP + 3 H2O -> 2,5-Diamino-6-hydroxy-4-(5-phosphoribosylamino)-pyrimidine + Formate + 2 H+ + Diphosphate  (cytosol)
   Genes: ERR1022414.contigs.RAST.CDS.3318
   MetaNetX MNXR2835

8. diaminohydroxyphosphoribosylaminopyrimidine deaminase, EC 3.5.4.26
   2,5-Diamino-6-hydroxy-4-(5-phosphoribosylamino)-pyrimidine + H2O + H+ -> 5-Amino-6-(5-phosphoribosylamino)uracil + Ammonium  (cytosol)
   Genes: ERR1022414.contigs.RAST.CDS.5277 and ERR1022414.contigs.RAST.CDS.5277
   MetaNetX MNXR82287

9. 5-amino-6-(5-phosphoribosylamino)uracil reductase, EC 1.1.1.193
   5-Amino-6-(5-phosphoribosylamino)uracil + H+ + NADPH -> 5-Amino-6-(5-phosphoribitylamino)uracil + NADP+  (cytosol)
   Genes: ERR1022414.contigs.RAST.CDS.5277
   MetaNetX MNXR745

10. pyrimidine phosphatase, EC 3.1.3.-
   5-Amino-6-(5-phosphoribitylamino)uracil + H2O -> 4-(1-D-Ribitylamino)-5-aminouracil + phosphate  (cytosol)
   MetaNetX MNXR4352

11. GTP diphosphokinase, EC 2.7.6.5
   ATP + GTP -> AMP + Guanosine 3-diphosphate 5-triphosphate + H+  (cytosol)
   Genes: ERR1022414.contigs.RAST.CDS.1027 or ERR1022414.contigs.RAST.CDS.4842
   MetaNetX MNXR69192

12. 5-Nucleotidase (dTMP), EC 3.1.3.35, 3.1.3.5, 3.1.3.89
   H2O + NMN -> phosphate + N-Ribosylnicotinamide  (cytosol)
   Genes: ERR1022414.contigs.RAST.CDS.6 or ERR1022414.contigs.RAST.CDS.4 or ERR1022414.contigs.RAST.CDS.2856
   MetaNetX MNXR15016

Genes: ERR1022414.contigs.RAST.CDS.5277, ERR1022414.contigs.RAST.CDS.3318, ERR1022414.contigs.RAST.CDS.5529, ERR1022414.contigs.RAST.CDS.2073, ERR1022414.contigs.RAST.CDS.1027, ERR1022414.contigs.RAST.CDS.4842, ERR1022414.contigs.RAST.CDS.6, ERR1022414.contigs.RAST.CDS.4, ERR1022414.contigs.RAST.CDS.2856, ERR1022414.contigs.RAST.CDS.2417, ERR1022414.contigs.RAST.CDS.3822